Oxidative phosphorylation in Siniperca chuatsi

Class: Energy metabolism. Proteins placed by automatic annotation (unreviewed entries).

Member: cytochrome-c oxidase (EC 7.1.1.9). Genes: CO1 (D6BCP1), COI (F8UZB5)
  4 Fe(II)-[cytochrome c] + O2 + 8 H(+)(in) = 4 Fe(III)-[cytochrome c] + 2 H2O + 4 H(+)(out) [RHEA:11436]
Other members. Genes: Q2KKX9
